EMBL GEMs Mucilaginibacter lappiensis ATCC BAA 1855, a genome-scale metabolic model of Mucilaginibacter lappiensis ATCC BAA 1855: subsystems with one or two reactions
The model file names no subsystems; reactions are grouped by the subsystem or pathway that their identifiers have in BiGG, VMH, KEGG or MetaCyc, so a group may be only a fragment of its pathway.

1. HPA permease
   H+ [periplasm] + 3 Hydroxyphenylacetic acid [periplasm] -> H+ [cytosol] + 3 Hydroxyphenylacetic acid [cytosol]
   Genes: WP_076376320.1
2. HPA monooxygenase, EC 1.14.14.9
   H+ + NADH + O2 + 3 Hydroxyphenylacetic acid -> H2O + NAD+ + 3-4-Dihydroxyphenylacetate  (cytosol)
Subsystem: Aromatic Acid Breakdown

1. 3-oxoadipyl-CoA thiolase, EC 2.3.1.174
   CoA + 3-Oxoadipyl-CoA -> Acetyl-CoA + Succinyl-CoA  (cytosol)
Subsystem: Benzoate degradation

1. 4-Aminobutyraldehyde:NAD+ oxidoreductase, EC 1.2.1.3
   4-Aminobutanal + H2O + NADP+ -> 4-Aminobutanoate + 2 H+ + NADPH  (cytosol)
   Genes: WP_076377635.1
Subsystem: Urea cycle and metabolism of amino groups

1. Alpha-N-arabinofuranosidase
   2 H2O + Alpha-L-Arabinan (3 subunits) -> 3 L-Arabinose  (extracellular space)
   Genes: WP_076372720.1
Subsystem: Pentose and glucuronate interconversions

1. Acetolactate decarboxylase, EC 4.1.1.5
   (S)-2-Acetolactate + H+ -> CO2 + R Acetoin  (cytosol)
   Genes: WP_084192177.1
Subsystem: Carbohydrate Metabolism

1. Acyl-CoA dehydrogenase (butanoyl-CoA), EC 1.3.99.2
   Crotonoyl-CoA + H+ + NADH -> Butanoyl-CoA + NAD+  (cytosol)
   Genes: WP_076373965.1 or WP_076374151.1 or WP_076374878.1
2. Acyl-CoA dehydrogenase (hexanoyl-CoA), EC 1.3.1.44
   H+ + Trans-Hex-2-enoyl-CoA + NADH -> Hexanoyl-CoA (n-C6:0CoA) + NAD+  (cytosol)
   Genes: WP_076373965.1 or WP_076374878.1
Subsystem: Fatty Acid Degradation

1. Acetyl-CoA synthase (propionate), EC 6.2.1.17
   ATP + CoA + Propionate (n-C3:0) -> AMP + Propanoyl-CoA + Diphosphate  (cytosol)
   Genes: WP_076376002.1
Subsystem: Propanoate metabolism

1. Acylphosphatase (2), EC 3.6.1.7
   Acetyl phosphate + H2O -> Acetate + H+ + Phosphate  (cytosol)
   Genes: WP_076375677.1
Subsystem: Pyruvate Met

1. Adenylate kinase (d form)
   DAMP + DATP <-> 2 DADP  (cytosol)
   Genes: WP_076374662.1
2. Sulfate adenylyltransferase, EC 2.7.7.4
   ATP + H+ + Sulfate -> Adenosine 5'-phosphosulfate + Diphosphate  (cytosol)
   Genes: WP_076374261.1 and WP_076374285.1
Subsystem: Nucleotides

1. 4 amino 5 hydroxymethyl 2 methylpyrimidine synthetase
   5-amino-1-(5-phospho-D-ribosyl)imidazole + H2O -> 4-Amino-5-hydroxymethyl-2-methylpyrimidine + Glycolaldehyde + 0.5 O2 + Phosphate  (cytosol)
Subsystem: Coenzymes and prosthetic groups

1. Phosphoribosylaminoimidazole carboxylase, EC 4.1.1.21
   5-amino-1-(5-phospho-D-ribosyl)imidazole + CO2 <-> 5-amino-1-(5-phospho-D-ribosyl)imidazole-4-carboxylate + H+  (cytosol)
   Genes: WP_076372067.1 and WP_076372776.1
Subsystem: IMP Biosynthesis

1. Pyruvate dehydrogenase (dihydrolipoamide dehydrogenase) reversible, EC 1.8.1.4
   NAD+ + Dihydrolipoamide -> H+ + NADH + Lipoamide  (cytosol)
   Genes: WP_076371385.1 or WP_076376168.1 or WP_076377799.1
2. Oxoglutarate dehydrogenase (lipoamide), EC 1.2.4.2
   2-Oxoglutarate + H+ + Lipoamide <-> CO2 + S Succinyldihydrolipoamide  (cytosol)
   Genes: WP_076377523.1
Subsystem: TCA cycle

1. Alcohol dehydrogenase  glycerol  NADP, EC 1.1.1.72
   D-Glyceraldehyde + H+ + NADPH -> Glycerol + NADP+  (cytosol)
   Genes: WP_076370527.1 or WP_076372882.1 or WP_076375966.1
2. D-Glyceraldehyde dehydrogenase, EC 1.2.1.3
   D-Glyceraldehyde + H2O + NAD+ -> (R)-Glycerate + 2 H+ + NADH  (cytosol)
   Genes: WP_076377635.1
Subsystem: Glycerolipid metabolism

1. Peroxidase (multiple substrates), EC 1.11.1.7
   Hydrogen peroxide + Methanol -> Formaldehyde + 2 H2O  (cytosol)
   Genes: WP_076378798.1
2. Aldehyde dehydrogenase  formaldehyde  NAD, EC 1.2.1.46
   Formaldehyde + H2O + NAD+ -> Formate + 2 H+ + NADH  (cytosol)
   Genes: WP_076372603.1
Subsystem: Redox Metabolism

1. Anthranilate synthase 2, EC 4.1.3.27
   Chorismate + Ammonium -> Anthranilate + H+ + H2O + Pyruvate  (cytosol)
   Genes: WP_076376468.1 and WP_076376470.1
Subsystem: Phenylalanine, tyrosine and tryptophan biosynthesis

1. Betaine-aldehyde dehydrogenase, EC 1.2.1.8
   Betaine aldehyde + H2O + NADP+ -> Glycine betaine + 2 H+ + NADPH  (cytosol)
2. CHOLINE-SULFATASE-RXN, EC 3.1.6.6
   H2O + Choline sulfate -> Choline + H+ + Sulfate  (cytosol)
   Genes: WP_076370356.1
Subsystem: Alternate Carbon and Nitrogen source, Amines and Polyamines Metabolism

1. Benzaldehyde dehydrogenase, EC 1.2.1.29
   H2O + NAD+ + Benzaldehyde -> 2 H+ + NADH + Benzoate  (cytosol)
   Genes: WP_076370141.1
2. VNDH 2, EC 1.2.1.64
   H2O + NAD+ + 4-Hydroxybenzaldehyde -> 4-Hydroxybenzoate + 2 H+ + NADH  (cytosol)
   Genes: WP_076370141.1
Subsystem: Aromatic Compound degradation

1. Choline dehydrogenase, EC 1.1.1.1
   Choline + NAD+ -> Betaine aldehyde + H+ + NADH  (cytosol)
   Genes: WP_076369673.1
2. G glutamyltransferase, EC 2.3.2.2
   L-Alanine + Reduced glutathione -> Cys-Gly + 5 L Glutamyl L alanine  (cytosol)
   Genes: WP_076377590.1
Subsystem: Other Amino Acid Metabolism

1. Choline sulfate ABC transporter
   ATP [cytosol] + H2O [cytosol] + Choline sulfate [periplasm] -> ADP [cytosol] + H+ [cytosol] + Phosphate [cytosol] + Choline sulfate [cytosol]
Subsystem: Transport, ABC system

1. Cyanophycinase
   2 H2O + Cyanophycin (multi-Larginyl-poli [L--aspartic acid]) polimer (n+2) -> L-Arginine + L-Aspartate + Cyanophycin (multi-Larginyl-poli [L--aspartic acid]) polimer (n)  (cytosol)
   Genes: WP_076373956.1
2. Cyanophycin sinthetase
   L-Arginine + L-Aspartate + 2 ATP + Cyanophycin (multi-Larginyl-poli [L--aspartic acid]) polimer (n) -> 2 ADP + 2 H+ + 2 Phosphate + Cyanophycin (multi-Larginyl-poli [L--aspartic acid]) polimer (n+2)  (cytosol)
   Genes: WP_076373957.1
Subsystem: cyanophycin metabolism

1. Menauinol oxidase  72 protons
   4 H+ [cytosol] + 0.5 O2 [cytosol] + Menaquinol 7 [cytosol] -> H2O [cytosol] + 4 H+ [extracellular space] + Menaquinone 7 [cytosol]
2. NADH dehydrogenase  Menaquinone 7  no proton
   H+ + NADH + Menaquinone 7 -> NAD+ + Menaquinol 7  (cytosol)
   Genes: WP_076374996.1
Subsystem: Membrane bioenergetics

1. Deoxyadenosine kinase, EC 2.7.1.76
   ATP + Deoxyadenosine -> ADP + DAMP + H+  (cytosol)
   Genes: WP_076374290.1
Subsystem: Purine metabolism

1. Dihydroneopterin aldolase
   Dihydroneopterin -> Glycolaldehyde + 2 Amino 4 hydroxy 6 hydroxymethyl 7 8 dihydropteridine  (cytosol)
   Genes: WP_076373135.1 or WP_076375033.1
Subsystem: Folate biosynthesis

1. DHORD3, EC 1.3.3.1
   (S)-Dihydroorotate + Menaquinone 6 <-> Orotate + Menaquinol 6  (cytosol)
   Genes: WP_076377201.1
Subsystem: UTP/CTP de novo Synthesis

1. 6,7-dihydropteridine reductase, EC 1.5.1.34
   H+ + NADH + 6,7-Dihydrobiopterin -> NAD+ + Tetrahydrobiopterin  (cytosol)
   Genes: WP_076370730.1
Subsystem: Tetrahydrobiopterin

1. Fatty acid  CoA ligase  hexadecanoate, EC 6.2.1.3
   ATP + CoA + Hexadecanoate (n-C16:0) -> AMP + Palmitoyl-CoA (n-C16:0CoA) + Diphosphate  (cytosol)
   Genes: WP_076374159.1 or WP_076378089.1
Subsystem: Fatty acid activation

1. Quinon:iron(III) oxidoreductase
   2 Fe3+ [extracellular space] + Ubiquinol [cytosol] -> 2 Fe2+ [extracellular space] + 2 H+ [extracellular space] + Ubiquinone [cytosol]
Subsystem: Energy Metabolism

1. Flavodoxin reductase (NADPH)
   2 Flavodoxin semi oxidized + NADPH -> 2 Flavodoxin reduced + H+ + NADP+  (cytosol)
Subsystem: Iron uptake and metabolism

1. GADktpp, EC 1.1.99.3
   FAD [cytosol] + D-Gluconate [periplasm] <-> FADH2 [cytosol] + 2-Dehydro-D-gluconate [periplasm]
   Genes: WP_076374318.1 and WP_076374352.1
Subsystem: Glycolysis

1. Glycine-cleavage complex, EC 1.4.4.2
   Glycine + H+ + Lipoylprotein -> CO2 + S Aminomethyldihydrolipoylprotein  (cytosol)
Subsystem: Glycine, serine and threonine metabolism

1. Glycine cleavage complex, EC 2.1.2.10
   5,6,7,8-Tetrahydrofolate + S Aminomethyldihydrolipoylprotein -> 5,10-Methylenetetrahydrofolate + Ammonium + Dihydrolipolprotein  (cytosol)
   Genes: WP_076371230.1 or (WP_076371230.1 and WP_076373924.1)
Subsystem: One carbon pool by folate

1. GGLUCT2
   5 L Glutamyl L alanine -> L-Alanine + 5-Oxoproline  (cytosol)
Subsystem: Membrane Metabolism

1. Glucan hydrolysis by beta-1,4- and beta-1,3 glucosidase
   3 H2O + Beta-1,3/1,4-glucan (Barley, n=4, Glc beta1->3,4 Glc) -> 4 D-Glucose  (cytosol)
   Genes: WP_076371154.1 or WP_076378251.1 or WP_076378663.1
2. Glucan hydrolysis by beta-1,4- and beta-1,3 glucosidase
   5 H2O + Beta-1,3/1,4-glucan (Barley, n=6, Glc beta1->3,4 Glc) -> 6 D-Glucose  (cytosol)
   Genes: WP_076371154.1 or WP_076378251.1 or WP_076378663.1
Subsystem: Glucan Metabolism

1. Glycolate dehydrogenase (NAD), EC 1.1.1.79
   Glyoxylate + H+ + NADH -> Glycolate + NAD+  (cytosol)
   Genes: WP_076375824.1
Subsystem: Glyoxylate Metabolism

1. Glutathione peridoxase, EC 1.11.1.9
   2 Reduced glutathione + Hydrogen peroxide -> Oxidized glutathione + 2 H2O  (cytosol)
   Genes: WP_076371014.1 or WP_076374167.1
2. 5-Oxoproline amidohydrolase (ATP-hydrolysing) (ir), EC 3.5.2.9
   ATP + 2 H2O + 5-Oxoproline -> ADP + L-Glutamate + H+ + Phosphate  (cytosol)
Subsystem: Glutathione metabolism

1. Hydroxymethylglutaryl-CoA lyase, EC 4.1.3.4
   Hydroxymethylglutaryl CoA -> Acetoacetate + Acetyl-CoA  (cytosol)
   Genes: WP_076374994.1
Subsystem: Terpenoid backbone biosynthesis

1. Isocitrate dehydrogenase (NAD), EC 1.1.1.41
   Isocitrate + NAD+ <-> 2-Oxoglutarate + CO2 + NADH  (cytosol)
   Genes: WP_076372071.1
Subsystem: Citrate cycle (TCA cycle)

1. Laminaribiase
   H2O + Laminaribiose -> 2 D-Glucose  (cytosol)
   Genes: WP_076378251.1 or WP_076378663.1
2. Laminarinase (extracellular)
   14 H2O + Laminarin (n=30 repeat units, beta -1,3 glc) -> 15 Laminaribiose  (extracellular space)
   Genes: WP_076371154.1
Subsystem: Laminarine Metabolism

1. Myo Inositol 1 phosphate synthase, EC 5.5.1.4
   D-Glucose 6-phosphate -> 1D-myo-Inositol 1-phosphate  (cytosol)
   Genes: WP_076373434.1
Subsystem: Inositol phosphate metabolism

1. MOTS
   Maltoheptaose -> Maltooligosyltrehalose  (cytosol)
   Genes: WP_076369810.1
2. MOTH
   H2O + Maltooligosyltrehalose -> Maltopentaose + Trehalose  (cytosol)
Subsystem: Sugar Metabolism

1. Ammomnium proton dissociation
   H+ + Ammonia <-> Ammonium  (cytosol)
   Genes: none (spontaneous)
Subsystem: Other

1. Nucleoside-triphosphatase (ATP), EC 3.6.4.9
   ATP + H2O -> ADP + H+ + Phosphate  (cytosol)
   Genes: WP_076371244.1 or WP_076375224.1 or WP_076376738.1 or WP_076377373.1
2. ATP maintenance requirement, EC 3.6.1.15, 3.6.1.3, 3.6.1.5
   ATP + H2O -> ADP + H+ + Phosphate  (cytosol)
   Genes: none (spontaneous)
Subsystem: Biomass and maintenance functions

1. NTRARz
   Nitrate + Reduced thioredoxin -> H2O + Nitrite + Oxidized thioredoxin  (cytosol)
   Genes: WP_076378394.1
Subsystem: Nitrite metabolism

1. Oxalate decarboxylase, EC 4.1.1.2
   H+ + Oxalate -> CO2 + Formate  (cytosol)
   Genes: WP_084192031.1
Subsystem: Photorespiration/Glyoxylate Degredation

1. Pyruvate dehydrogenase (lipoamide), EC 1.2.4.1
   H+ + Pyruvate + Lipoamide -> CO2 + S-Acetyldihydrolipoamide  (cytosol)
   Genes: WP_076377799.1
2. Pyruvate dehydrogenase (dihydrolipoamide) reversible, EC 2.3.1.12
   CoA + S-Acetyldihydrolipoamide <-> Acetyl-CoA + Dihydrolipoamide  (cytosol)
Subsystem: Gluconeogenesis

1. L-Phenylalanine,tetrahydrobiopterin:oxygen oxidoreductase (4-hydroxylating) Phenylalanine, tyrosine and tryptophan biosynthesis EC:1.14.16.1
   O2 + L-Phenylalanine + Tetrahydrobiopterin -> H2O + L-Tyrosine + 6,7-Dihydrobiopterin  (cytosol)
   Genes: WP_076377869.1
Subsystem: Homogentisate Pathway

1. PLCD
   H2O + Phosphatidyl 1D myo inositol -> 1,2-Diacyl-sn-glycerol (dihexadecanoyl, n-C16:0) + H+ + 1D-myo-Inositol 1-phosphate  (cytosol)
   Genes: WP_076377478.1
Subsystem: Fatty Acid Metabolism

1. Polyphosphate kinase
   ATP + Diphosphate -> ADP + Inorganic triphosphate  (cytosol)
   Genes: WP_076370227.1 or WP_076370457.1
2. Polyphosphate kinase
   ATP + Phosphate -> ADP + Diphosphate  (cytosol)
   Genes: WP_076370227.1 or WP_076370457.1
Subsystem: Respiration

1. Pyridoxine oxidase, EC 1.4.3.5
   O2 + Pyridoxine -> Hydrogen peroxide + Pyridoxal  (cytosol)
   Genes: WP_076372061.1
Subsystem: Vitamin B6 metabolism

1. Pyridoxal oxidase, EC 1.4.3.5
   2 Hydrogen peroxide + Pyridoxamine -> 2 H2O + Ammonium + 0.5 O2 + Pyridoxal  (cytosol)
   Genes: WP_076372061.1
Subsystem: Pyridoxine Metabolism

1. Raffinose hydrolase, EC 3.2.1.26
   H2O + Raffinose -> D-Fructose + Melibiose  (periplasm)
Subsystem: Alternate Carbon source

1. L-rhamnose transport via proton symport
   H+ [extracellular space] + L-Rhamnose [extracellular space] -> H+ [cytosol] + L-Rhamnose [cytosol]
   Genes: WP_076372438.1
2. D sorbitol dehydrogenase  D fructose producing, EC 1.1.1.15
   NAD+ + D-Sorbitol -> D-Fructose + H+ + NADH  (cytosol)
   Genes: WP_076372872.1
Subsystem: Fructose and mannose metabolism

1. D sorbitol transport in via proton symport
   H+ [extracellular space] + D-Sorbitol [extracellular space] -> H+ [cytosol] + D-Sorbitol [cytosol]
Subsystem: Secondary transporters

1. Serine-pyruvate aminotransferase, EC 2.6.1.51
   Pyruvate + L-Serine <-> L-Alanine + Hydroxypyruvate  (cytosol)
Subsystem: Alanine, aspartate and glutamate metabolism

1. Succinyl-coA reductase (NADPH), EC 1.2.1.76
   H+ + NADPH + Succinyl-CoA <-> CoA + NADP+ + Succinic semialdehyde  (cytosol)
   Genes: WP_076370141.1
Subsystem: Oxidoreduction of electron transfer metabolites

1. DTDP-4-dehydrorhamnose reductase, EC 1.1.1.133
   DTDP-L-rhamnose + NADP+ <-> DTDP-4-dehydro-6-deoxy-L-mannose + H+ + NADPH  (cytosol)
   Genes: WP_076379146.1
Subsystem: Lipopolysaccharide biosynthesis

1. Hydrogen peroxide reductase (thioredoxin), EC 1.11.1.16
   Hydrogen peroxide + Reduced thioredoxin -> 2 H2O + Oxidized thioredoxin  (cytosol)
   Genes: (WP_076371589.1 and WP_076378394.1) or (WP_076374226.1 and WP_076374241.1)
Subsystem: Cofactor and Prosthetic Group Metabolism

1. Tryptophan transaminase, EC 2.6.1.27
   2-Oxoglutarate + L-Tryptophan <-> L-Glutamate + Indolepyruvate  (cytosol)
   Genes: WP_076372645.1 or WP_076373252.1
Subsystem: Tryptophan metabolism

1. UDP-N-acetyl-D-glucosamine 2-epimerase (Hydrolysis), EC 5.1.3.7
   H2O + UDP-N-acetyl-D-glucosamine -> N-Acetyl-D-mannosamine + H+ + UDP  (cytosol)
   Genes: WP_076377655.1
Subsystem: Aminosugar metabolism